AGORA2 Bacillus subtilis B 1: Phenylalanine metabolism
Organism: Bacillus subtilis B 1
11 reactions and 12 genes.

- D-Erythrose 4-phosphate + H2O + Phosphoenolpyruvate -> 2-Dehydro-3-deoxy-D-arabino-heptonate 7-phosphate + phosphate in the cytosol. 3-deoxy-D-arabino-heptulosonate 7-phosphate synthetase (EC 4.1.2.15), encoded by Bacillus_subtilis_B_1__.RAST.CDS.3921 and unknown genes.
- 2-Dehydro-3-deoxy-D-arabino-heptonate 7-phosphate -> 3-Dehydroquinate + phosphate in the cytosol. 3-dehydroquinate synthase (EC 4.2.3.4), encoded by Bacillus_subtilis_B_1__.RAST.CDS.3043.
- 3-Dehydroquinate -> 3-Dehydroshikimate + H2O in the cytosol. 3-dehydroquinate dehydratase, irreversible (EC 4.2.1.10), encoded by Bacillus_subtilis_B_1__.RAST.CDS.1232.
- 3-Dehydroshikimate + H+ + NADPH <-> NADP+ + Shikimate in the cytosol. shikimate dehydrogenase (EC 1.1.1.25), encoded by Bacillus_subtilis_B_1__.RAST.CDS.3614 or Bacillus_subtilis_B_1__.RAST.CDS.1233.
- ATP + Shikimate -> ADP + H+ + Shikimate 5-phosphate in the cytosol. shikimate kinase (EC 2.7.1.71), encoded by Bacillus_subtilis_B_1__.RAST.CDS.3386.
- Phosphoenolpyruvate + Shikimate 5-phosphate <-> 5-O-(1-Carboxyvinyl)-3-phosphoshikimate + phosphate in the cytosol. 3-phosphoshikimate 1-carboxyvinyltransferase (EC 2.5.1.19), encoded by Bacillus_subtilis_B_1__.RAST.CDS.3033.
- 5-O-(1-Carboxyvinyl)-3-phosphoshikimate -> chorismate + phosphate in the cytosol. chorismate synthase (EC 4.2.3.5), encoded by Bacillus_subtilis_B_1__.RAST.CDS.3044.
- chorismate -> Prephenate in the cytosol. chorismate mutase (EC 5.4.99.5), encoded by Bacillus_subtilis_B_1__.RAST.CDS.3042.
- L-Arogenate + Oxaloacetate <-> L-aspartate + Prephenate in the cytosol. L-arogenate:2-oxoglutarate aminotransferase (EC 2.6.1.57), encoded by Bacillus_subtilis_B_1__.RAST.CDS.1617 or Bacillus_subtilis_B_1__.RAST.CDS.3035.
- H+ + Prephenate -> CO2 + H2O + keto-phenylpyruvate in the cytosol. prephenate dehydratase (EC 4.2.1.51), encoded by Bacillus_subtilis_B_1__.RAST.CDS.3727.
- 2-Oxoglutarate + L-phenylalanine <-> L-glutamate + keto-phenylpyruvate in the cytosol. Phenylalanine Transaminase (EC 2.6.1.1, 2.6.1.42, 2.6.1.5, 2.6.1.57, 2.6.1.58, 2.6.1.9), encoded by Bacillus_subtilis_B_1__.RAST.CDS.1617 or (Bacillus_subtilis_B_1__.RAST.CDS.3035 and Bacillus_subtilis_B_1__.RAST.CDS.3035).